# Phagosome - Glycine max (soybean)
KEGG pathway gmx04145
Organism: Glycine max (soybean) (Eukaryotes > Plants > Eudicots > Pea family)
Derived from the reference map by orthology, which does not show that the pathway is active here.
Class: Cellular Processes > Transport and catabolism

Phagocytosis is the process of taking in relatively large particles by a cell, and is a central mechanism in the tissue remodeling, inflammation, and defense against infectious agents. A phagosome is formed when the specific receptors on the phagocyte surface recognize ligands on the particle surface. After formation, nascent phagosomes progressively acquire digestive characteristics. This maturation of phagosomes involves regulated interaction with the other membrane organelles, including recycling endosomes, late endosomes and lysosomes. The fusion of phagosomes and lysosomes releases toxic products that kill most bacteria and degrade them into fragments. However, some bacteria have strategies to escape the bactericidal mechanisms associated with phagocytosis and survive within host phagocytes.

Interactions and regulation (reference wiring, genes placed by orthology):
  Key: -> activation, -| inhibition, => induced expression, =| repressed expression, --- binding, -+- dissociation, ..> indirect effect, -/- lost interaction, ... state change.
  100782628 [RAB5A]/100788883 [RAB5A]/100810011 [RAB5A] --- 100778348 [PIK3C3]/547983 [PIK3C3]
  100305642 [RAB7A] group (100305642 [RAB7A], 100305824 [RAB7A], 100499740 [RAB7A], 100783389 [RAB7A], 100785104 [RAB7A], 100787120 [RAB7A], 100795309 [RAB7A], 100810766 [RAB7A]) --- the complex of 100779027 [TUBA] group (100779027 [TUBA], 100780531 [TUBA], 100781185 [TUBA], 100784487 [TUBA], 100785622 [TUBA], 100786598 [TUBA], 100787058 [TUBA], 100789289 [TUBA], 100796371 [TUBA], 100799688 [TUBA], 100806907 [TUBA], 100807401 [TUBA], 732582 [TUBA]) + TUBB1 group (TUBB1, TUBB2, TUBB3, TUBB, 100781043 [TUBB], 100781525 [TUBB], 100784236 [TUBB], 100788253 [TUBB], 100793406 [TUBB], 100797652 [TUBB], 100797894 [TUBB], 100798849 [TUBB], 100801608 [TUBB], 100801893 [TUBB], 100816898 [TUBB], 100818878 [TUBB], 100819408 [TUBB], 100819883 [TUBB])
  100779027 [TUBA] group --- TUBB1 group

Genes:
  100778348: phosphatidylinositol 3-kinase, nodule isoform [K00914; EC 2.7.1.137]
  547983: phosphatidylinositol 3-kinase, root isoform [K00914; EC 2.7.1.137]
  100776916: putative 1-phosphatidylinositol-3-phosphate 5-kinase FAB1C [K00921; EC 2.7.1.150]
  100777340: 1-phosphatidylinositol-3-phosphate 5-kinase FAB1B [K00921; EC 2.7.1.150]
  100779147: 1-phosphatidylinositol-3-phosphate 5-kinase FAB1B-like [K00921; EC 2.7.1.150]
  100782480: putative 1-phosphatidylinositol-3-phosphate 5-kinase FAB1C [K00921; EC 2.7.1.150]
  100809696: putative 1-phosphatidylinositol-3-phosphate 5-kinase FAB1D isoform X1 [K00921; EC 2.7.1.150]
  100811146: 1-phosphatidylinositol-3-phosphate 5-kinase FAB1B [K00921; EC 2.7.1.150]
  100815340: putative 1-phosphatidylinositol-3-phosphate 5-kinase FAB1D isoform X1 [K00921; EC 2.7.1.150]
  100819364: 1-phosphatidylinositol-3-phosphate 5-kinase FAB1B [K00921; EC 2.7.1.150]
  100778103: cathepsin B-like protease 2 [K01363; EC 3.4.22.1]
  100788988: cathepsin B-like protease 2 [K01363; EC 3.4.22.1]
  100778966: dynamin-2B isoform X1 [K01528; EC 3.6.5.5]
  100798346: dynamin-2B [K01528; EC 3.6.5.5]
  100809385: dynamin-2A [K01528; EC 3.6.5.5]
  100820294: dynamin-2A isoform X1 [K01528; EC 3.6.5.5]
  100788723: V-type proton ATPase subunit H [K02144]
  100796479: V-type proton ATPase subunit H [K02144]
  100775727: V-type proton ATPase catalytic subunit A-like [K02145; EC 7.1.2.2]
  100814929: V-type proton ATPase catalytic subunit A [K02145; EC 7.1.2.2]
  100808847: V-type proton ATPase subunit D [K02149]
  100791813: V-type proton ATPase subunit E2 [K02150]
  106794127: V-type proton ATPase subunit E [K02150]
  100305531: uncharacterized protein LOC100305531 [K02151]
  100527598: V-type proton ATPase subunit e1 [K02153]
  100500014: ATP synthase subunit C superfamily protein [K02155]
  100777816: V-type proton ATPase 16 kDa proteolipid subunit [K02155]
  100787215: V-type proton ATPase 16 kDa proteolipid subunit [K02155]
  100812380: V-type proton ATPase 16 kDa proteolipid subunit [K02155]
  100815182: uncharacterized protein LOC100815182 [K02155]
  102661642: uncharacterized protein LOC102661642 isoform X1 [K02155]
  100499696: uncharacterized protein LOC100499696 [K04392]
  100527158: Rho-related protein [K04392]
  100527464: ROP GTPase family protein [K04392]
  100791566: Rho-related GTPase [K04392]
  100794287: rac-like GTP-binding protein RAC2 isoform X1 [K04392]
  100798550: uncharacterized protein LOC100798550 [K04392]
  100801284: rac-like GTP-binding protein RHO1 [K04392]
  100803222: rac-like GTP-binding protein ARAC7 isoform X1 [K04392]
  100805035: rac-like GTP-binding protein RAC1-like [K04392]
  100805460: rac-like GTP-binding protein RAC13 [K04392]
  100779027: tubulin alpha-1 chain [K07374]
  100780531: tubulin alpha-3 chain isoform X1 [K07374]
  100781185: tubulin alpha-4 chain [K07374]
  100784487: tubulin alpha-3 chain [K07374]
  100785622: tubulin alpha-2 chain [K07374]
  100786598: tubulin alpha-2 chain [K07374]
  100787058: tubulin alpha-3 chain [K07374]
  100789289: tubulin alpha-3 chain [K07374]
  100796371: tubulin alpha-6 chain [K07374]
  100799688: tubulin alpha chain [K07374]
  100806907: uncharacterized protein LOC100806907 [K07374]
  100807401: tubulin alpha-1 chain [K07374]
  732582: tubulin A [K07374]
  TUBB1 (100776983): tubulin beta-1 chain [K07375]
  100781043: uncharacterized protein LOC100781043 [K07375]
  100781525: tubulin beta chain [K07375]
  100784236: tubulin beta chain [K07375]
  100788253: tubulin beta-1 chain [K07375]
  100793406: tubulin beta-1 chain [K07375]
  100797652: tubulin beta-1 chain-like [K07375]
  100797894: tubulin beta chain [K07375]
  100798849: tubulin beta-4 chain [K07375]
  100801608: tubulin beta chain [K07375]
  100801893: tubulin beta chain-like [K07375]
  TUBB2 (100811275): tubulin beta-2 chain [K07375]
  100816898: tubulin beta-2 chain-like [K07375]
  100818878: tubulin beta chain [K07375]
  100819408: tubulin beta chain [K07375]
  100819883: tubulin beta chain [K07375]
  TUBB3 (547844): beta-tubulin [K07375]
  TUBB (547917): tubulin beta chain [K07375]
  100782628: ras-related protein RHN1 isoform X1 [K07887]
  100788883: ras-related protein RABF2b isoform X1 [K07887]
  100810011: ras-related protein RHN1 isoform X2 [K07887]
  100305642: uncharacterized protein LOC100305642 [K07897; EC 3.6.5.2]
  100305824: uncharacterized protein LOC100305824 [K07897; EC 3.6.5.2]
  100499740: uncharacterized protein LOC100499740 [K07897; EC 3.6.5.2]
  100783389: ras-related protein Rab7 isoform X2 [K07897; EC 3.6.5.2]
  100785104: ras-related protein Rab7 [K07897; EC 3.6.5.2]
  100787120: uncharacterized protein LOC100787120 [K07897; EC 3.6.5.2]
  100795309: ras-related protein Rab7 isoform X1 [K07897; EC 3.6.5.2]
  100810766: ras-related protein Rab7 isoform X1 [K07897; EC 3.6.5.2]
  547851: calnexin homolog precursor [K08054]
  100037475: calreticulin-1 precursor [K08057]
  100776524: calreticulin-3 [K08057]
  100802428: calreticulin-3 [K08057]
  100796837: serine/threonine-protein kinase VPS15 isoform X1 [K08333; EC 2.7.11.1]
  100818467: serine/threonine-protein kinase VPS15 [K08333; EC 2.7.11.1]
  100812721: beclin [K08334]
  ATG6 (732646): beclin [K08334]
  100527733: uncharacterized protein LOC100527733 [K08336]
  100527905: uncharacterized protein LOC100527905 [K08336]
  ATG7 (100781725): autophagy-related protein ATG7 [K08337]
  732567: autophagy protein 5 [K08339]
  ATG8i (100301894): autophagy-related protein 8i [K08341]
  ATG8d (100301895): autophagy-related protein 8d [K08341]
  100305892: uncharacterized protein LOC100305892 [K08341]
  100499835: autophagy-related protein 8f-like [K08341]
  100500023: uncharacterized protein LOC100500023 [K08341]
  100500165: uncharacterized protein LOC100500165 [K08341]
  100527345: UBQ superfamily protein [K08341]
  ATG8C (100527884): autophagy-related protein 8c [K08341]
  100781703: autophagy-related protein 8f [K08341]
  100784677: autophagy-related protein 8C [K08341]
  100818315: autophagy-related protein 8f [K08341]
  100818620: autophagy-related protein 8f-like [K08341]
  100809664: cysteine protease ATG4 isoform X1 [K08342; EC 3.4.22.-]
  100810317: cysteine protease ATG4 isoform X1 [K08342; EC 3.4.22.-]
  ATG3A (100787410): autophagy-related protein 3a isoform 1 [K08343]
  100814257: autophagy-related protein 3 isoform X1 [K08343]
  100781950: vesicle-associated membrane protein-like protein [K08515]
  100782188: vesicle-associated membrane protein 711 [K08515]
  100786616: putative vesicle-associated membrane protein 726 [K08515]
  100808089: vesicle-associated membrane protein 714 [K08515]
  100820382: putative vesicle-associated membrane protein [K08515]
  100779110: 25.3 kDa vesicle transport protein [K08517]
  100815435: protein transport protein Sec61 subunit beta-like [K09481]
  100305536: uncharacterized protein LOC100305536 [K10418]
  100305908: uncharacterized protein LOC100305908 [K10418]
  100499739: dynein light chain type 1-like protein [K10418]
  100500277: dynein light chain 1-like [K10418]
  100527181: uncharacterized protein LOC100527181 [K10418]
  100527224: uncharacterized protein LOC100527224 [K10418]
  100527842: uncharacterized protein LOC100527842 [K10418]
  100777142: dynein light chain 2, cytoplasmic [K10418]
  100778859: dynein light chain 2, cytoplasmic [K10418]
  100779040: dynein light chain 2, cytoplasmic-like [K10418]
  100790593: dynein light chain, cytoplasmic [K10418]
  100791759: uncharacterized protein LOC100791759 [K10418]
  100805882: dynein light chain 2, cytoplasmic [K10418]
  100805980: dynein light chain LC6, flagellar outer arm [K10418]
  100808023: dynein light chain LC6, flagellar outer arm [K10418]
  100808818: putative dynein light chain type 1 [K10418]
  100818075: uncharacterized protein LOC100818075 [K10418]
  100818671: dynein light chain LC6, flagellar outer arm [K10418]
  102660848: dynein light chain, cytoplasmic [K10418]
  112999562: probable dynein light chain [K10418]
  100793279: vacuolar protein-sorting-associated protein 11 homolog [K20179]
  100817661: protein VACUOLELESS1 [K20180]
  100818056: vacuolar sorting protein 18 [K20181]
  100808578: vacuolar protein sorting-associated protein 33A [K20182]
  100805342: vacuolar sorting protein 39 [K20183]
  100804340: vacuolar protein sorting-associated protein 41 homolog isoform X1 [K20184]
  100818862: voltage-gated hydrogen channel 1 [K22644]
  100792001: vacuolar fusion protein CCZ1 homolog B isoform X1 [K27045]
